# Protein translocation > mitochondrion > outer mitochondrion membrane TOM translocation system > component Tom6

Organism: Cucumis sativus L.
Source: MapMan bin assignment (PLAZA 5.0)

Genes assigned to this bin (1):
- CsaV3_2G014370

Identifier: 23.2.1.2
Parent bin: Protein translocation > mitochondrion > outer mitochondrion membrane TOM translocation system
